Regulon: Sevir.1G331500 targets
Species: Setaria viridis
Database: PlantRegMap
Method: promoter scan with the factor's binding motif, no further support

Genes with the motif in their promoter (737):
Sevir.1G010900, Sevir.1G012000, Sevir.1G013100, Sevir.1G014100, Sevir.1G014700, Sevir.1G014900, Sevir.1G016500, Sevir.1G019200, Sevir.1G019300, Sevir.1G042900, Sevir.1G044400, Sevir.1G049300, Sevir.1G049600, Sevir.1G050400, Sevir.1G055900, Sevir.1G058200, Sevir.1G058300, Sevir.1G060000, Sevir.1G069500, Sevir.1G071500, Sevir.1G071600, Sevir.1G080600, Sevir.1G080700, Sevir.1G084900, Sevir.1G087300,
Sevir.1G088300, Sevir.1G088400, Sevir.1G095400, Sevir.1G102100, Sevir.1G102200, Sevir.1G113900, Sevir.1G118500, Sevir.1G121500, Sevir.1G124000, Sevir.1G124600, Sevir.1G127400, Sevir.1G128600, Sevir.1G135500, Sevir.1G136600, Sevir.1G137700, Sevir.1G150200, Sevir.1G155700, Sevir.1G158500, Sevir.1G175800, Sevir.1G176000, Sevir.1G178900, Sevir.1G184300, Sevir.1G188000, Sevir.1G188600, Sevir.1G199300,
Sevir.1G200600, Sevir.1G204200, Sevir.1G208800, Sevir.1G210800, Sevir.1G220800, Sevir.1G221700, Sevir.1G224100, Sevir.1G228600, Sevir.1G229800, Sevir.1G237900, Sevir.1G238900, Sevir.1G247100, Sevir.1G248300, Sevir.1G249200, Sevir.1G253100, Sevir.1G259600, Sevir.1G265000, Sevir.1G265400, Sevir.1G270100, Sevir.1G271700, Sevir.1G278700, Sevir.1G279800, Sevir.1G288700, Sevir.1G289700, Sevir.1G294400,
Sevir.1G297500, Sevir.1G300800, Sevir.1G301500, Sevir.1G314800, Sevir.1G324500, Sevir.1G337100, Sevir.1G352200, Sevir.1G356900, Sevir.1G357100, Sevir.1G359500, Sevir.1G360900, Sevir.1G365900, Sevir.1G369300, Sevir.1G375200, Sevir.1G381000, Sevir.1G383700, Sevir.2G006900, Sevir.2G013500, Sevir.2G014400, Sevir.2G021000, Sevir.2G022200, Sevir.2G026800, Sevir.2G028200, Sevir.2G029000, Sevir.2G038800,
Sevir.2G038900, Sevir.2G039500, Sevir.2G040000, Sevir.2G046500, Sevir.2G052500, Sevir.2G054000, Sevir.2G054400, Sevir.2G055900, Sevir.2G058000, Sevir.2G062200, Sevir.2G069600, Sevir.2G093800, Sevir.2G107500, Sevir.2G110700, Sevir.2G114800, Sevir.2G116600, Sevir.2G126900, Sevir.2G130600, Sevir.2G132000, Sevir.2G136700, Sevir.2G145300, Sevir.2G149500, Sevir.2G150000, Sevir.2G155400, Sevir.2G167900,
Sevir.2G168600, Sevir.2G179200, Sevir.2G181700, Sevir.2G189000, Sevir.2G196600, Sevir.2G202400, Sevir.2G206100, Sevir.2G209800, Sevir.2G210500, Sevir.2G231200, Sevir.2G234900, Sevir.2G235100, Sevir.2G243600, Sevir.2G244500, Sevir.2G244700, Sevir.2G245000, Sevir.2G255300, Sevir.2G267000, Sevir.2G268000, Sevir.2G268100, Sevir.2G276300, Sevir.2G279100, Sevir.2G287600, Sevir.2G298500, Sevir.2G300700,
Sevir.2G302600, Sevir.2G314000, Sevir.2G317400, Sevir.2G320800, Sevir.2G322600, Sevir.2G324400, Sevir.2G326100, Sevir.2G333900, Sevir.2G342700, Sevir.2G343100, Sevir.2G367300, Sevir.2G368600, Sevir.2G370500, Sevir.2G371200, Sevir.2G371800, Sevir.2G380700, Sevir.2G392300, Sevir.2G401000, Sevir.2G420000, Sevir.2G429500, Sevir.2G430700, Sevir.2G432800, Sevir.2G434400, Sevir.2G436500, Sevir.2G441600,
Sevir.2G450300, Sevir.2G453800, Sevir.2G456000, Sevir.2G456200, Sevir.3G001600, Sevir.3G008200, Sevir.3G021700, Sevir.3G025300, Sevir.3G028200, Sevir.3G028800, Sevir.3G049300, Sevir.3G054700, Sevir.3G055800, Sevir.3G060200, Sevir.3G061600, Sevir.3G068600, Sevir.3G069800, Sevir.3G072100, Sevir.3G078800, Sevir.3G079900, Sevir.3G083500, Sevir.3G087200, Sevir.3G099800, Sevir.3G108900, Sevir.3G116900,
Sevir.3G119300, Sevir.3G119400, Sevir.3G120900, Sevir.3G125400, Sevir.3G130300, Sevir.3G137800, Sevir.3G148100, Sevir.3G153100, Sevir.3G158000, Sevir.3G159900, Sevir.3G160100, Sevir.3G165800, Sevir.3G173900, Sevir.3G175300, Sevir.3G176300, Sevir.3G189000, Sevir.3G194300, Sevir.3G200400, Sevir.3G203400, Sevir.3G209000, Sevir.3G216300, Sevir.3G217600, Sevir.3G227100, Sevir.3G234400, Sevir.3G240500,
Sevir.3G245100, Sevir.3G266600, Sevir.3G281600, Sevir.3G287200, Sevir.3G287400, Sevir.3G287500, Sevir.3G298000, Sevir.3G307200, Sevir.3G307300, Sevir.3G311400, Sevir.3G317300, Sevir.3G320600, Sevir.3G323200, Sevir.3G324200, Sevir.3G326200, Sevir.3G338500, Sevir.3G340400, Sevir.3G343000, Sevir.3G353100, Sevir.3G354800, Sevir.3G365100, Sevir.3G372400, Sevir.3G381500, Sevir.3G385400, Sevir.3G392500,
Sevir.3G394500, Sevir.3G396000, Sevir.3G398100, Sevir.3G418700, Sevir.4G006300, Sevir.4G008400, Sevir.4G008500, Sevir.4G014600, Sevir.4G022900, Sevir.4G029100, Sevir.4G032300, Sevir.4G038500, Sevir.4G041700, Sevir.4G042400, Sevir.4G046000, Sevir.4G046700, Sevir.4G058500, Sevir.4G071500, Sevir.4G072600, Sevir.4G076800, Sevir.4G078400, Sevir.4G079700, Sevir.4G080000, Sevir.4G083500, Sevir.4G098700,
Sevir.4G101000, Sevir.4G105100, Sevir.4G105400, Sevir.4G112400, Sevir.4G112700, Sevir.4G113100, Sevir.4G113600, Sevir.4G137900, Sevir.4G142800, Sevir.4G146800, Sevir.4G147400, Sevir.4G151000, Sevir.4G157500, Sevir.4G161400, Sevir.4G172900, Sevir.4G174300, Sevir.4G175100, Sevir.4G182800, Sevir.4G183200, Sevir.4G183700, Sevir.4G198600, Sevir.4G199500, Sevir.4G201300, Sevir.4G218500, Sevir.4G220000,
Sevir.4G220400, Sevir.4G224700, Sevir.4G238800, Sevir.4G239700, Sevir.4G241200, Sevir.4G244700, Sevir.4G249000, Sevir.4G262100, Sevir.4G266100, Sevir.4G275400, Sevir.4G285600, Sevir.4G297400, Sevir.4G298200, Sevir.4G299500, Sevir.4G303900, Sevir.5G006600, Sevir.5G010300, Sevir.5G016000, Sevir.5G023300, Sevir.5G030500, Sevir.5G031300, Sevir.5G038600, Sevir.5G052200, Sevir.5G052300, Sevir.5G061000,
Sevir.5G063400, Sevir.5G066500, Sevir.5G066600, Sevir.5G072500, Sevir.5G075100, Sevir.5G075700, Sevir.5G082700, Sevir.5G085800, Sevir.5G090600, Sevir.5G094300, Sevir.5G100300, Sevir.5G114200, Sevir.5G125700, Sevir.5G126300, Sevir.5G128900, Sevir.5G129200, Sevir.5G140400, Sevir.5G146600, Sevir.5G149600, Sevir.5G152600, Sevir.5G152900, Sevir.5G155000, Sevir.5G172000, Sevir.5G174700, Sevir.5G176200,
Sevir.5G179400, Sevir.5G179700, Sevir.5G191200, Sevir.5G198800, Sevir.5G204800, Sevir.5G209600, Sevir.5G212900, Sevir.5G220300, Sevir.5G223300, Sevir.5G223900, Sevir.5G226700, Sevir.5G234400, Sevir.5G243200, Sevir.5G252500, Sevir.5G258200, Sevir.5G259000, Sevir.5G269400, Sevir.5G272700, Sevir.5G274000, Sevir.5G276800, Sevir.5G282900, Sevir.5G303500, Sevir.5G303900, Sevir.5G306100, Sevir.5G322000,
Sevir.5G325200, Sevir.5G332400, Sevir.5G335600, Sevir.5G344300, Sevir.5G347000, Sevir.5G349300, Sevir.5G351000, Sevir.5G352800, Sevir.5G353600, Sevir.5G355900, Sevir.5G360300, Sevir.5G361300, Sevir.5G361400, Sevir.5G366100, Sevir.5G384100, Sevir.5G402200, Sevir.5G403400, Sevir.5G404200, Sevir.5G408300, Sevir.5G423300, Sevir.5G436000, Sevir.5G438100, Sevir.5G447600, Sevir.5G457900, Sevir.5G462500,
Sevir.5G468300, Sevir.5G472600, Sevir.5G474900, Sevir.6G001000, Sevir.6G015300, Sevir.6G017000, Sevir.6G018300, Sevir.6G024900, Sevir.6G033000, Sevir.6G038300, Sevir.6G039200, Sevir.6G048100, Sevir.6G050700, Sevir.6G051900, Sevir.6G064500, Sevir.6G064600, Sevir.6G066800, Sevir.6G068300, Sevir.6G069300, Sevir.6G074100, Sevir.6G074300, Sevir.6G075700, Sevir.6G089400, Sevir.6G090400, Sevir.6G098700,
Sevir.6G104500, Sevir.6G115200, Sevir.6G117700, Sevir.6G120100, Sevir.6G120900, Sevir.6G122200, Sevir.6G122400, Sevir.6G123600, Sevir.6G129700, Sevir.6G130000, Sevir.6G132400, Sevir.6G134700, Sevir.6G138900, Sevir.6G140800, Sevir.6G142300, Sevir.6G146300, Sevir.6G147300, Sevir.6G158000, Sevir.6G172500, Sevir.6G190200, Sevir.6G194200, Sevir.6G195300, Sevir.6G195700, Sevir.6G201500, Sevir.6G204500,
Sevir.6G206900, Sevir.6G209500, Sevir.6G209600, Sevir.6G211500, Sevir.6G236100, Sevir.6G238500, Sevir.6G239000, Sevir.6G240200, Sevir.6G243800, Sevir.6G249400, Sevir.6G250000, Sevir.6G255400, Sevir.6G255900, Sevir.7G007000, Sevir.7G012800, Sevir.7G013400, Sevir.7G013500, Sevir.7G014300, Sevir.7G016400, Sevir.7G017800, Sevir.7G017900, Sevir.7G020200, Sevir.7G032400, Sevir.7G037500, Sevir.7G040800,
Sevir.7G040900, Sevir.7G048600, Sevir.7G050100, Sevir.7G051400, Sevir.7G054700, Sevir.7G057600, Sevir.7G058300, Sevir.7G064100, Sevir.7G065200, Sevir.7G073100, Sevir.7G076500, Sevir.7G081400, Sevir.7G089900, Sevir.7G103400, Sevir.7G121500, Sevir.7G127100, Sevir.7G134200, Sevir.7G135000, Sevir.7G136400, Sevir.7G142800, Sevir.7G143100, Sevir.7G145200, Sevir.7G146900, Sevir.7G148100, Sevir.7G149300,
Sevir.7G150600, Sevir.7G151600, Sevir.7G166400, Sevir.7G177200, Sevir.7G182600, Sevir.7G189800, Sevir.7G202600, Sevir.7G212400, Sevir.7G227300, Sevir.7G228600, Sevir.7G228900, Sevir.7G230200, Sevir.7G231100, Sevir.7G241300, Sevir.7G243100, Sevir.7G256300, Sevir.7G263600, Sevir.7G267400, Sevir.7G270000, Sevir.7G272500, Sevir.7G273500, Sevir.7G278700, Sevir.7G281400, Sevir.7G281900, Sevir.7G282100,
Sevir.7G283200, Sevir.7G288400, Sevir.7G304500, Sevir.7G304600, Sevir.7G315900, Sevir.7G320000, Sevir.7G327900, Sevir.7G329200, Sevir.7G332900, Sevir.7G338700, Sevir.7G339300, Sevir.7G339500, Sevir.8G005900, Sevir.8G006600, Sevir.8G014300, Sevir.8G025800, Sevir.8G034700, Sevir.8G036200, Sevir.8G037000, Sevir.8G057400, Sevir.8G061000, Sevir.8G062300, Sevir.8G063700, Sevir.8G067900, Sevir.8G070900,
Sevir.8G071400, Sevir.8G076100, Sevir.8G076800, Sevir.8G077200, Sevir.8G090400, Sevir.8G091200, Sevir.8G091600, Sevir.8G093700, Sevir.8G094500, Sevir.8G095300, Sevir.8G098600, Sevir.8G099000, Sevir.8G107300, Sevir.8G114400, Sevir.8G116800, Sevir.8G118600, Sevir.8G120600, Sevir.8G127600, Sevir.8G134100, Sevir.8G135200, Sevir.8G136600, Sevir.8G140900, Sevir.8G153000, Sevir.8G156800, Sevir.8G168800,
Sevir.8G185800, Sevir.8G190700, Sevir.8G192800, Sevir.8G194500, Sevir.8G195900, Sevir.8G203100, Sevir.8G212100, Sevir.8G212300, Sevir.8G212500, Sevir.8G212600, Sevir.8G219700, Sevir.8G221900, Sevir.8G222700, Sevir.8G223300, Sevir.8G228500, Sevir.8G240400, Sevir.8G241000, Sevir.8G242900, Sevir.8G246700, Sevir.8G247000, Sevir.8G249100, Sevir.8G253100, Sevir.8G255700, Sevir.8G259400, Sevir.9G003000,
Sevir.9G003100, Sevir.9G004900, Sevir.9G012600, Sevir.9G013400, Sevir.9G021400, Sevir.9G022100, Sevir.9G028400, Sevir.9G030300, Sevir.9G030600, Sevir.9G036900, Sevir.9G039200, Sevir.9G040300, Sevir.9G050200, Sevir.9G065000, Sevir.9G065900, Sevir.9G068800, Sevir.9G075100, Sevir.9G075300, Sevir.9G081600, Sevir.9G088900, Sevir.9G093100, Sevir.9G102400, Sevir.9G106500, Sevir.9G115200, Sevir.9G117200,
Sevir.9G117300, Sevir.9G119100, Sevir.9G124800, Sevir.9G127800, Sevir.9G128000, Sevir.9G136900, Sevir.9G139100, Sevir.9G142800, Sevir.9G148300, Sevir.9G153300, Sevir.9G157100, Sevir.9G157300, Sevir.9G159100, Sevir.9G159500, Sevir.9G159600, Sevir.9G168400, Sevir.9G172600, Sevir.9G186800, Sevir.9G191700, Sevir.9G202300, Sevir.9G208300, Sevir.9G219700, Sevir.9G235800, Sevir.9G245900, Sevir.9G248200,
Sevir.9G250300, Sevir.9G250400, Sevir.9G250900, Sevir.9G253600, Sevir.9G253900, Sevir.9G259800, Sevir.9G266200, Sevir.9G269100, Sevir.9G272500, Sevir.9G284700, Sevir.9G289600, Sevir.9G308800, Sevir.9G311000, Sevir.9G314500, Sevir.9G321900, Sevir.9G329700, Sevir.9G335500, Sevir.9G338800, Sevir.9G345300, Sevir.9G345800, Sevir.9G349400, Sevir.9G351100, Sevir.9G353900, Sevir.9G363200, Sevir.9G365000,
Sevir.9G372300, Sevir.9G376000, Sevir.9G377600, Sevir.9G378500, Sevir.9G378800, Sevir.9G382800, Sevir.9G388300, Sevir.9G393000, Sevir.9G393800, Sevir.9G395200, Sevir.9G395400, Sevir.9G395800, Sevir.9G404800, Sevir.9G406400, Sevir.9G408500, Sevir.9G422100, Sevir.9G424100, Sevir.9G425400, Sevir.9G426400, Sevir.9G429200, Sevir.9G429500, Sevir.9G430500, Sevir.9G432000, Sevir.9G433200, Sevir.9G436100,
Sevir.9G438900, Sevir.9G439000, Sevir.9G439900, Sevir.9G440400, Sevir.9G449900, Sevir.9G451000, Sevir.9G452300, Sevir.9G457500, Sevir.9G457600, Sevir.9G462400, Sevir.9G463400, Sevir.9G466400, Sevir.9G470000, Sevir.9G471100, Sevir.9G479400, Sevir.9G490200, Sevir.9G499900, Sevir.9G509000, Sevir.9G509600, Sevir.9G511400, Sevir.9G514200, Sevir.9G521800, Sevir.9G524600, Sevir.9G530500, Sevir.9G533300,
Sevir.9G542600, Sevir.9G554000, Sevir.9G562100, Sevir.9G571300, Sevir.9G574800, Sevir.9G576100, Sevir.9G580500, Sevir.J004400, Sevir.J006100, Sevir.J008700, Sevir.J009900, Sevir.J014600
